Pathway: Folate biosynthesis - Mannheimia bovis
KEGG pathway mbos00790
Organism: Mannheimia bovis (Prokaryotes > Bacteria > other Gammaproteobacteria > Mannheimia)
Projected from a reference pathway through KEGG orthologs, so not all of it need apply to this organism.
Class: Metabolism > Metabolism of cofactors and vitamins

## Tetrahydrofolate biosynthesis, GTP => THF (module M00126, complete in this genome)
(1) GTP => Formamidopyrimidine nucleoside triphosphate. GTP + H2O <=> Formamidopyrimidine nucleoside triphosphate (R00428, EC 3.5.4.16). Catalysed by GTP cyclohydrolase IA: folE (ICJ55_05915).
(2) Formamidopyrimidine nucleoside triphosphate => 2,5-Diaminopyrimidine nucleoside triphosphate. Formamidopyrimidine nucleoside triphosphate + H2O <=> 2,5-Diaminopyrimidine nucleoside triphosphate + Formate (R05046, EC 3.5.4.16). Catalysed by GTP cyclohydrolase IA: folE.
(3) 2,5-Diaminopyrimidine nucleoside triphosphate <=> 2,5-Diamino-6-(5'-triphosphoryl-3',4'-trihydroxy-2'-oxopentyl)-amino-4-oxopyrimidine (R05048, EC 3.5.4.16). Catalysed by GTP cyclohydrolase IA: folE.
(4) 2,5-Diamino-6-(5'-triphosphoryl-3',4'-trihydroxy-2'-oxopentyl)-amino-4-oxopyrimidine => 7,8-Dihydroneopterin 3'-triphosphate. 7,8-Dihydroneopterin 3'-triphosphate + H2O <=> 2,5-Diamino-6-(5'-triphosphoryl-3',4'-trihydroxy-2'-oxopentyl)-amino-4-oxopyrimidine (R04639, EC 3.5.4.16). Catalysed by GTP cyclohydrolase IA: folE.
(5) 7,8-Dihydroneopterin 3'-triphosphate => Dihydroneopterin phosphate. 7,8-Dihydroneopterin 3'-triphosphate + H2O <=> Dihydroneopterin phosphate + Diphosphate (R04638, EC 3.6.1.67). Catalysed by dihydroneopterin triphosphate diphosphatase: nudB (ICJ55_04785).
(6) Dihydroneopterin phosphate => 7,8-Dihydroneopterin. Reaction R04621. No gene is listed for this step.
- Alternative to steps 5-6: 7,8-Dihydroneopterin 3'-triphosphate => 7,8-Dihydroneopterin. 7,8-Dihydroneopterin 3'-triphosphate + 3 H2O <=> 7,8-Dihydroneopterin + 3 Orthophosphate (R04620, EC 3.1.3.1). Catalysed by alkaline phosphatase: ICJ55_01445.
(7) 7,8-Dihydroneopterin => 6-(Hydroxymethyl)-7,8-dihydropterin. 7,8-Dihydroneopterin <=> Glycolaldehyde + 6-(Hydroxymethyl)-7,8-dihydropterin (R03504, EC 4.1.2.25). Catalysed by 7,8-dihydroneopterin aldolase/epimerase/oxygenase: folB (ICJ55_05955).
(8) 6-(Hydroxymethyl)-7,8-dihydropterin => 6-Hydroxymethyl-7,8-dihydropterin diphosphate. ATP + 6-(Hydroxymethyl)-7,8-dihydropterin <=> AMP + 6-Hydroxymethyl-7,8-dihydropterin diphosphate (R03503, EC 2.7.6.3). Catalysed by 2-amino-4-hydroxy-6-hydroxymethyldihydropteridine diphosphokinase: folK (ICJ55_05145).
(9) From the product of step 7: 6-(Hydroxymethyl)-7,8-dihydropterin => Dihydropteroate. 6-(Hydroxymethyl)-7,8-dihydropterin + 4-Aminobenzoate <=> Dihydropteroate + H2O (R03066, EC 2.5.1.15). Catalysed by dihydropteroate synthase: folP (ICJ55_03765).
(10) From the product of step 8: 6-Hydroxymethyl-7,8-dihydropterin diphosphate => Dihydropteroate. 6-Hydroxymethyl-7,8-dihydropterin diphosphate + 4-Aminobenzoate <=> Diphosphate + Dihydropteroate (R03067, EC 2.5.1.15). Catalysed by dihydropteroate synthase: folP.
(11) Dihydropteroate => Dihydrofolate. ATP + Dihydropteroate + L-Glutamate <=> ADP + Orthophosphate + Dihydrofolate (R02237, EC 6.3.2.12, 6.3.2.17). Catalysed by dihydrofolate synthase / folylpolyglutamate synthase: folC (ICJ55_07760).
(12) Dihydrofolate <=> Tetrahydrofolate. Tetrahydrofolate + NAD+ <=> Dihydrofolate + NADH + H+ (R00936, EC 1.5.1.3). Catalysed by dihydrofolate reductase: ICJ55_08895. Alternatively: Tetrahydrofolate + NADP+ <=> Dihydrofolate + NADPH + H+ (R00939, EC 1.5.1.3). Catalysed by dihydrofolate reductase: ICJ55_08895.

## Molybdenum cofactor biosynthesis, GTP => molybdenum cofactor (module M00880, complete in this genome)
(1) GTP => (8S)-3',8-Cyclo-7,8-dihydroguanosine 5'-triphosphate. GTP + S-Adenosyl-L-methionine + Reduced acceptor <=> (8S)-3',8-Cyclo-7,8-dihydroguanosine 5'-triphosphate + 5'-Deoxyadenosine + L-Methionine + Acceptor (R09394, EC 4.1.99.22). Catalysed by GTP 3',8-cyclase: moaA (ICJ55_07795).
(2) (8S)-3',8-Cyclo-7,8-dihydroguanosine 5'-triphosphate => Precursor Z. (8S)-3',8-Cyclo-7,8-dihydroguanosine 5'-triphosphate + H2O <=> Precursor Z + Diphosphate (R11372, EC 4.6.1.17). Catalysed by cyclic pyranopterin monophosphate synthase: moaC (ICJ55_07790).
(3) Precursor Z => Molybdopterin. Precursor Z + 2 Thiocarboxy-[sulfur-carrier protein] <=> Molybdopterin + 2 Sulfur-carrier protein (R09395, EC 2.8.1.12). Catalysed by molybdopterin synthase catalytic subunit: moaE (ICJ55_07780).
(4) Molybdopterin => Adenylated molybdopterin. ATP + Molybdopterin <=> Diphosphate + Adenylated molybdopterin (R09726, EC 2.7.7.75). Catalysed by molybdopterin adenylyltransferase: mog (ICJ55_03085).
(5) Adenylated molybdopterin => Molybdoenzyme molybdenum cofactor. Adenylated molybdopterin + Molybdate <=> Molybdoenzyme molybdenum cofactor + AMP + H2O (R09735, EC 2.10.1.1). Catalysed by molybdopterin molybdotransferase: moeA (ICJ55_09435).

## PreQ1 biosynthesis, GTP => 7-Aminomethyl-7-deazaguanine (module M00988, partly present)
(1) GTP => Formamidopyrimidine nucleoside triphosphate. Reaction R00428 (folE), as in step 1 of module M00126.
(2) Formamidopyrimidine nucleoside triphosphate => 2,5-Diaminopyrimidine nucleoside triphosphate. Reaction R05046 (folE), as in step 2 of module M00126.
(3) 2,5-Diaminopyrimidine nucleoside triphosphate => 2,5-Diamino-6-(5'-triphosphoryl-3',4'-trihydroxy-2'-oxopentyl)-amino-4-oxopyrimidine. Reaction R05048 (folE), as in step 3 of module M00126.
(4) 2,5-Diamino-6-(5'-triphosphoryl-3',4'-trihydroxy-2'-oxopentyl)-amino-4-oxopyrimidine => 7,8-Dihydroneopterin 3'-triphosphate. Reaction R04639 (folE), as in step 4 of module M00126.
(5) 7,8-Dihydroneopterin 3'-triphosphate => 6-Carboxy-5,6,7,8-tetrahydropterin. Reaction R09959. No gene is listed for this step.
(6) 6-Carboxy-5,6,7,8-tetrahydropterin => 7-Carboxy-7-carbaguanine. Reaction R10002. No gene is listed for this step.
(7) 7-Carboxy-7-carbaguanine => 7-Cyano-7-carbaguanine. 2 ATP + Ammonia + 7-Carboxy-7-carbaguanine <=> 2 AMP + 2 Diphosphate + 7-Cyano-7-carbaguanine (R09978, EC 6.3.4.20). Catalysed by 7-cyano-7-deazaguanine synthase: queC (ICJ55_05295).
(8) 7-Cyano-7-carbaguanine => 7-Aminomethyl-7-carbaguanine. 7-Aminomethyl-7-carbaguanine + 2 NADP+ <=> 7-Cyano-7-carbaguanine + 2 NADPH + 2 H+ (R07605, EC 1.7.1.13). Catalysed by 7-cyano-7-deazaguanine reductase: queF (ICJ55_09020).

## Further reactions
- GTP => 2,5-Diamino-6-(5-phospho-D-ribosylamino)pyrimidin-4(3H)-one. GTP + 4 H2O <=> Formate + 2,5-Diamino-6-(5-phospho-D-ribosylamino)pyrimidin-4(3H)-one + 2 Orthophosphate (R00425, EC 3.5.4.25). Catalysed by 3,4-dihydroxy 2-butanone 4-phosphate synthase / GTP cyclohydrolase II: ICJ55_09285.
- 7,8-Dihydroneopterin => 7,8-Dihydroxanthopterin. 7,8-Dihydroneopterin + Oxygen <=> 7,8-Dihydroxanthopterin + Formate + Glycolaldehyde (R11037, EC 1.13.11.81). Catalysed by 7,8-dihydroneopterin aldolase/epimerase/oxygenase: folB.
- 7,8-Dihydroneopterin <=> 7,8-Dihydromonapterin (R11073, EC 5.1.99.8). Catalysed by 7,8-dihydroneopterin aldolase/epimerase/oxygenase: folB.
- Dihydrofolate <=> Folate. Dihydrofolate + NAD+ <=> Folate + NADH + H+ (R02235, EC 1.5.1.3). Catalysed by dihydrofolate reductase: ICJ55_08895.
- Folate => Tetrahydrofolate. Tetrahydrofolate + 2 NAD+ <=> Folate + 2 NADH + 2 H+ (R00937, EC 1.5.1.3). Catalysed by dihydrofolate reductase: ICJ55_08895.
- Tetrahydrofolate <=> THF-L-glutamate. ATP + Tetrahydrofolate + L-Glutamate <=> ADP + Orthophosphate + THF-L-glutamate (R00942, EC 6.3.2.17). Catalysed by dihydrofolate synthase / folylpolyglutamate synthase: folC.
- Folate => Tetrahydrofolate. Tetrahydrofolate + 2 NADP+ <=> Folate + 2 NADPH + 2 H+ (R00940, EC 1.5.1.3). Catalysed by dihydrofolate reductase: ICJ55_08895.
- Dihydrofolate <=> Folate. Dihydrofolate + NADP+ <=> Folate + NADPH + H+ (R02236, EC 1.5.1.3). Catalysed by dihydrofolate reductase: ICJ55_08895.
- 7,8-Dihydrobiopterin => Tetrahydrobiopterin. Tetrahydrobiopterin + NADP+ <=> 7,8-Dihydrobiopterin + NADPH + H+ (R11765, EC 1.5.1.3). Catalysed by dihydrofolate reductase: ICJ55_08895.
- Molybdoenzyme molybdenum cofactor => Guanylyl molybdenum cofactor. Molybdoenzyme molybdenum cofactor + GTP <=> Guanylyl molybdenum cofactor + Diphosphate (R11581, EC 2.7.7.77). Catalysed by molybdopterin-guanine dinucleotide biosynthesis protein: mobA (ICJ55_00810).
- Chorismate => 4-Amino-4-deoxychorismate. Chorismate + L-Glutamine <=> 4-Amino-4-deoxychorismate + L-Glutamate (R01716, EC 2.6.1.85). Catalysed by para-aminobenzoate synthetase component II: ICJ55_10355; para-aminobenzoate synthetase component I: ICJ55_10345.
- 4-Amino-4-deoxychorismate => 4-Aminobenzoate. 4-Amino-4-deoxychorismate <=> 4-Aminobenzoate + Pyruvate (R05553, EC 4.1.3.38). Catalysed by 4-amino-4-deoxychorismate lyase: ICJ55_10340.
- THF-polyglutamate <=> THF-polyglutamate. ATP + THF-polyglutamate(n) + L-Glutamate <=> ADP + Orthophosphate + THF-polyglutamate(n+1) (R04241, EC 6.3.2.17). Catalysed by dihydrofolate synthase / folylpolyglutamate synthase: folC.

## Modules complete in this genome
- Tetrahydrofolate biosynthesis, GTP => THF (M00126)
- Molybdenum cofactor biosynthesis, GTP => molybdenum cofactor (M00880)
